MapMan bin: RNA processing > RNA modification > tRNA-derived fragment biogenesis > T2-type RNase (RNS)
Species: Brassica napus
Database: MapMan bin assignment (PLAZA 5.0)
Identifier: 16.5.11.1
Parent bin: RNA processing > RNA modification > tRNA-derived fragment biogenesis

Genes assigned to this bin (14):
- A02p33210
- A04p09160
- A06p43340
- A07p13140
- A08p32040
- A09p62330
- A09p62340
- A09p62350
- C02p51020
- C04p43080
- C07p19650
- C07p33610
- C08p16540
- C08p45910
